Phospholipid biosynthesis in Thermoanaerobacter italicus Ab9

Genome GCF_000025645.1 (Clostridia); 5 of 8 orthologous groups present.

- PlsC, 1-acyl-sn-glycerol-3-phosphate acyltransferase (COG0204; EC 2.3.1.51): THIT_RS05710 (WP_012995206.1, 192 aa), THIT_RS09540 (WP_012995856.1, 199 aa)
  a 1-acyl-sn-glycero-3-phosphate + an acyl-CoA = a 1,2-diacyl-sn-glycero-3-phosphate + CoA
- CdsA, CDP-diglyceride synthetase (COG0575; EC 2.7.7.41): THIT_RS05965 (WP_012995254.1, 259 aa)
  a 1,2-diacyl-sn-glycero-3-phosphate + CTP + H(+) = a CDP-1,2-diacyl-sn-glycerol + diphosphate
- PgsA, Phosphatidylglycerophosphate synthase (COG0558; EC 2.7.8.5): THIT_RS03640 (WP_012994823.1, 175 aa), THIT_RS05830 (WP_012995228.1, 178 aa)
  a CDP-1,2-diacyl-sn-glycerol + sn-glycerol 3-phosphate = a 1,2-diacyl-sn-glycero-3-phospho-(1'-sn-glycero-3'-phosphate) + CMP + H(+)
- PgpA, Phosphatidylglycerophosphatase A (COG1267; EC 3.1.3.27): THIT_RS04340 (WP_012994950.1, 157 aa)
  a 1,2-diacyl-sn-glycero-3-phospho-(1'-sn-glycero-3'-phosphate) + H2O = a 1,2-diacyl-sn-glycero-3-phospho-(1'-sn-glycerol) + phosphate
- PgpB, Membrane-associated phospholipid phosphatase (COG0671; EC 3.1.3.27): THIT_RS10990 (WP_012996098.1, 178 aa)
  a 1,2-diacyl-sn-glycero-3-phospho-(1'-sn-glycero-3'-phosphate) + H2O = a 1,2-diacyl-sn-glycero-3-phospho-(1'-sn-glycerol) + phosphate
Not found in this genome: PlsB (COG2937), Cls (COG1502), Psd (COG0688)
